Pathway: Drug metabolism - other enzymes - Phaethon lepturus (White-tailed tropicbird)
KEGG pathway plet00983
Organism: Phaethon lepturus (White-tailed tropicbird) (Eukaryotes > Animals > Birds > other Neoaves)
The steps and any description are KEGG's general ones. This genome's genes are matched to them by orthology.
Class: Metabolism > Xenobiotics biodegradation and metabolism

Reactions
* Capecitabine (JAN/USP/INN) => 5'-Deoxy-5-fluorocytidine. Capecitabine + H2O <=> 5'-Deoxy-5-fluorocytidine + 1-Pentanol + CO2 (R08220, EC 3.1.1.1). Catalysed by carboxylesterase 1: CES1 (104625924).
* 5,6-Dihydro-5-fluorouracil => alpha-Fluoro-beta-ureidopropionic acid. 5,6-Dihydro-5-fluorouracil + H2O <=> alpha-Fluoro-beta-ureidopropionic acid (R08227, EC 3.5.2.2). Catalysed by dihydropyrimidinase: DPYS (104618315).
* alpha-Fluoro-beta-ureidopropionic acid => alpha-Fluoro-beta-alanine. alpha-Fluoro-beta-ureidopropionic acid + H2O <=> alpha-Fluoro-beta-alanine + CO2 + Ammonia (R08228, EC 3.5.1.6). Catalysed by beta-ureidopropionase: UPB1 (104614274).
* Fluorouracil (JP19/USP/INN) <=> 5-Fluorouridine. 5-FU + alpha-D-Ribose 1-phosphate <=> 5-Fluorouridine + Orthophosphate (R08229, EC 2.4.2.3). Catalysed by uridine phosphorylase: UPP1 (104615561), 104625969.
* 5-Fluorouridine => 5-Fluorouridine monophosphate. 5-Fluorouridine + ATP <=> 5-Fluorouridine monophosphate + ADP (R08232, EC 2.7.1.48). Catalysed by uridine kinase: UCK1 (104620075), UCK2 (104617240).
* 5-Fluorouridine monophosphate => 5-Fluorouridine diphosphate. ATP + 5-Fluorouridine monophosphate <=> ADP + 5-Fluorouridine diphosphate (R11891, EC 2.7.4.14). Catalysed by UMP-CMP kinase: CMPK1 (104617297).
* 5-Fluorouridine diphosphate => 5-Fluorodeoxyuridine diphosphate. 5-Fluorodeoxyuridine diphosphate + Thioredoxin disulfide + H2O <=> 5-Fluorouridine diphosphate + Thioredoxin (R11893, EC 1.17.4.1). Catalysed by ribonucleoside-diphosphate reductase subunit M1: RRM1 (104621896); ribonucleoside-diphosphate reductase subunit M2: 104625018, 104616008.
* 5-Fluorodeoxyuridine diphosphate => 5-Fluorodeoxyuridine triphosphate. ATP + 5-Fluorodeoxyuridine diphosphate <=> ADP + 5-Fluorodeoxyuridine triphosphate (R11895, EC 2.7.4.6). Catalysed by nucleoside-diphosphate kinase: 104624440, NME3 (104620858), NME6 (104621049), 104628359, NME7 (104624761).
* 5-Fluorodeoxyuridine triphosphate => 5-Fluorodeoxyuridine monophosphate. 5-Fluorodeoxyuridine triphosphate + H2O <=> 5-Fluorodeoxyuridine monophosphate + Diphosphate (R11896, EC 3.6.1.23). Catalysed by dUTP diphosphatase: DUT (104620676).
* 5-Fluorodeoxyuridine monophosphate => 5-Fluorodeoxyuridine diphosphate. ATP + 5-Fluorodeoxyuridine monophosphate <=> ADP + 5-Fluorodeoxyuridine diphosphate (R11892, EC 2.7.4.14). Catalysed by UMP-CMP kinase: CMPK1.
* 5-Fluorouridine diphosphate => 5-Fluorouridine triphosphate. ATP + 5-Fluorouridine diphosphate <=> ADP + 5-Fluorouridine triphosphate (R11894, EC 2.7.4.6). Catalysed by nucleoside-diphosphate kinase: 104624440, NME3, NME6, 104628359, NME7.
* Floxuridine (USP/INN) => 5-Fluorodeoxyuridine monophosphate. 5-Fluorodeoxyuridine + ATP <=> 5-Fluorodeoxyuridine monophosphate + ADP (R08233, EC 2.7.1.21). Catalysed by thymidine kinase: TK1 (104617326), TK2 (104621906).
* Fluorouracil (JP19/USP/INN) => 5-Fluorouridine monophosphate. 5-FU + 5-Phospho-alpha-D-ribose 1-diphosphate <=> 5-Fluorouridine monophosphate + Diphosphate (R08231, EC 2.4.2.10). Catalysed by uridine monophosphate synthetase: UMPS (104625778).
* Mercaptopurine (INN) => 6-Thiourate. 6-Mercaptopurine + 2 H2O + 2 Oxygen <=> 6-Thiourate + 2 Hydrogen peroxide (R08235, EC 1.17.3.2). Catalysed by xanthine dehydrogenase/oxidase: XDH (104627501).
* Mercaptopurine (INN) => 6-Methylmercaptopurine. 6-Mercaptopurine + S-Adenosyl-L-methionine <=> 6-Methylmercaptopurine + S-Adenosyl-L-homocysteine (R08236, EC 2.1.1.67). Catalysed by thiopurine S-methyltransferase: TPMT (104614562).
* 6-Methylmercaptopurine => 6-Methylthiopurine 5'-monophosphate ribonucleotide. 6-Methylmercaptopurine + 5-Phospho-alpha-D-ribose 1-diphosphate <=> 6-Methylthiopurine 5'-monophosphate ribonucleotide + Diphosphate (R08238, EC 2.4.2.8). Catalysed by hypoxanthine phosphoribosyltransferase: 104620183, HPRT1 (104617658).
* Mercaptopurine (INN) => 6-Thioinosine-5'-monophosphate. 6-Mercaptopurine + 5-Phospho-alpha-D-ribose 1-diphosphate <=> 6-Thioinosine-5'-monophosphate + Diphosphate (R08237, EC 2.4.2.8). Catalysed by hypoxanthine phosphoribosyltransferase: 104620183, HPRT1.
* 6-Thioinosine-5'-monophosphate => 6-Methylthiopurine 5'-monophosphate ribonucleotide. 6-Thioinosine-5'-monophosphate + S-Adenosyl-L-methionine <=> 6-Methylthiopurine 5'-monophosphate ribonucleotide + S-Adenosyl-L-homocysteine (R08239, EC 2.1.1.67). Catalysed by thiopurine S-methyltransferase: TPMT.
* 6-Thioinosine-5'-monophosphate => 6-Thioxanthine 5'-monophosphate. 6-Thioinosine-5'-monophosphate + NAD+ + H2O <=> 6-Thioxanthine 5'-monophosphate + NADH + H+ (R08240, EC 1.1.1.205). Catalysed by IMP dehydrogenase: 104618435.
* 6-Thioxanthine 5'-monophosphate => 6-Thioguanosine monophosphate. 6-Thioxanthine 5'-monophosphate + ATP + L-Glutamine + H2O <=> 6-Thioguanosine monophosphate + AMP + Diphosphate + L-Glutamate (R08244, EC 6.3.5.2). Catalysed by GMP synthase (glutamine-hydrolysing): GMPS (104627727).
* 6-Thioguanosine monophosphate => 6-Methylthioguanosine monophosphate. 6-Thioguanosine monophosphate + S-Adenosyl-L-methionine <=> 6-Methylthioguanosine monophosphate + S-Adenosyl-L-homocysteine (R08246, EC 2.1.1.67). Catalysed by thiopurine S-methyltransferase: TPMT.
* 6-Mercaptopurine ribonucleoside triphosphate => 6-Thioinosine-5'-monophosphate. 6-Mercaptopurine ribonucleoside triphosphate + H2O <=> 6-Thioinosine-5'-monophosphate + Diphosphate (R08243, EC 3.6.1.66). Catalysed by XTP/dITP diphosphohydrolase: ITPA (104614094).
* Tioguanine (INN) => 6-Thioguanosine monophosphate. Thioguanine + 5-Phospho-alpha-D-ribose 1-diphosphate <=> 6-Thioguanosine monophosphate + Diphosphate (R08245, EC 2.4.2.8). Catalysed by hypoxanthine phosphoribosyltransferase: 104620183, HPRT1.
* Isoniazid (JP19/USP/INN) => N-Acetylisoniazid. Acetyl-CoA + Isoniazid <=> CoA + N-Acetylisoniazid (R08248, EC 2.3.1.5). Catalysed by arylamine N-acetyltransferase: 104623649, 104623650, 104623651.
* N-Acetylisoniazid => Isonicotinic acid + Acetylhydrazine. N-Acetylisoniazid + H2O <=> Acetylhydrazine + Isonicotinic acid (R08249, EC 3.1.1.1). Catalysed by carboxylesterase 1: CES1.
* Acetylhydrazine => N,N'-Diacetylhydrazine. Acetyl-CoA + Acetylhydrazine <=> CoA + N,N'-Diacetylhydrazine (R08250, EC 2.3.1.5). Catalysed by arylamine N-acetyltransferase: 104623649, 104623650, 104623651.
* Hydrazine => Acetylhydrazine. Acetyl-CoA + Hydrazine <=> CoA + Acetylhydrazine (R11902, EC 2.3.1.5). Catalysed by arylamine N-acetyltransferase: 104623649, 104623650, 104623651.
* Hepatotoxins => R-S-Glutathione. Hepatotoxins + Glutathione <=> R-S-Glutathione (R11905, EC 2.5.1.18). Catalysed by glutathione S-transferase: MGST2 (104624961), 104614630, 104614949, MGST3 (104627478), 104615089, 104618922, 104622491, 104619330, MGST1 (104615680).
* Isoniazid (JP19/USP/INN) => Hydrazine + Isonicotinic acid. Isoniazid + H2O <=> Isonicotinic acid + Hydrazine (R08251, EC 3.1.1.1). Catalysed by carboxylesterase 1: CES1.
* Irinotecan (INN) => SN-38. Irinotecan + H2O <=> SN-38 + 1,4'-Bipiperidine-1'-carboxylic acid (R08255, EC 3.1.1.1). Catalysed by carboxylesterase 1: CES1.
* SN-38 => SN38 glucuronide. SN-38 + UDP-glucuronate <=> SN38 glucuronide + UDP (R08259, EC 2.4.1.17). Catalysed by glucuronosyltransferase: 104618802, 104628701, 104628703, 104628702.
* SN38 glucuronide => SN-38. SN38 glucuronide + H2O <=> SN-38 + D-Glucuronate (R08260, EC 3.2.1.31). Catalysed by beta-glucuronidase: 104625970.
* NPC => SN-38. NPC + H2O <=> SN-38 + 4-Amino-1-piperidinecarboxylic acid (R08258, EC 3.1.1.1). Catalysed by carboxylesterase 1: CES1.
* Isoniazid (JP19/USP/INN) => Isonicotinoyl radical. Isoniazid + Hydrogen peroxide <=> Isonicotinoyl radical + Diimine + 2 H2O (R11906, EC 1.11.2.2). Catalysed by myeloperoxidase: 104628114, 104628115.

Compounds on the reference map, across all species
NAD+; NADP+; R-S-Glutathione; 6-Mercaptopurine; 5-Fluorodeoxyuridine monophosphate; 6-Thioinosine-5'-monophosphate; Hydrazine; Fluoroacetate; Azathioprine; Isoniazid; Isonicotinic acid; Acetylhydrazine; N-Acetylisoniazid; Thioguanine; 5-FU; SN-38; SN38 glucuronide; 5-Fluorodeoxyuridine; Capecitabine; Tegafur; 5'-Deoxy-5-fluorouridine; Carmofur; APC; NPC; 6-Thiourate; 6-Methylmercaptopurine; 6-Methylthiopurine 5'-monophosphate ribonucleotide; 6-Mercaptopurine ribonucleoside 5'-diphosphate; 6-Mercaptopurine ribonucleoside triphosphate; 6-Thioxanthine 5'-monophosphate; 6-Thioguanosine monophosphate; 6-Methylthioguanosine monophosphate; 1-Methyl-4-nitroimidazole; N,N'-Diacetylhydrazine; Isonicotinylglycine; Isoniazid pyruvate; Isoniazid alpha-ketoglutaric acid; 5,6-Dihydro-5-fluorouracil; alpha-Fluoro-beta-ureidopropionic acid; alpha-Fluoro-beta-alanine; 5-Fluorouridine; 5-Fluorouridine monophosphate; 5'-Deoxy-5-fluorocytidine; Irinotecan; 5-Fluorouridine diphosphate; 5-Fluorouridine triphosphate; 5-Fluorodeoxyuridine diphosphate; 5-Fluorodeoxyuridine triphosphate; Isonicotinoyl radical; Hepatotoxins; Isonicotinoyl-NAD adduct; Isonicotinoyl-NADP adduct
